EMBL GEMs Thermus antranikianii DSM 12462, a genome-scale metabolic model of Thermus antranikianii DSM 12462: subsystems with one or two reactions
The model file names no subsystems; reactions are grouped by the subsystem or pathway that their identifiers have in BiGG, VMH, KEGG or MetaCyc, so a group may be only a fragment of its pathway.

Benzoate degradation
1. 3-oxoadipyl-CoA thiolase (3OXCOAT), EC 2.3.1.174
   Coenzyme A + 3-Oxoadipyl-CoA → Acetyl-CoA + Succinyl-CoA  (cytosol)
   Genes: WP_028492862.1

Pyruvate Met
1. Acylphosphatase (2) (ACYP_2), EC 3.6.1.7
   Acetyl phosphate + H2O → Acetate + H+ + Phosphate  (cytosol)
   Genes: WP_028493109.1

Nucleotides
1. Adenylate kinase (d form) (ADKd)
   DAMP + DATP ⇌ 2 DADP  (cytosol)
   Genes: WP_028493547.1
2. Sulfate adenylyltransferase (SADT), EC 2.7.7.4
   ATP + H+ + Sulfate → Adenosine 5'-phosphosulfate + Diphosphate  (cytosol)
   Genes: WP_028492797.1

Thiamine metabolism
1. 4 amino 5 hydroxymethyl 2 methylpyrimidine synthetase (AHMMPS)
   5-amino-1-(5-phospho-D-ribosyl)imidazole + 2 H+ → 4-Amino-5-hydroxymethyl-2-methylpyrimidine + Glycolaldehyde + Phosphate  (cytosol)
   Genes: WP_028492807.1

IMP Biosynthesis
1. Phosphoribosylaminoimidazole carboxylase (AIRCr), EC 4.1.1.21
   5-amino-1-(5-phospho-D-ribosyl)imidazole + CO2 ⇌ 5-amino-1-(5-phospho-D-ribosyl)imidazole-4-carboxylate + H+  (cytosol)
   Genes: WP_028494335.1 and WP_028494336.1

Redox Metabolism
1. Aldehyde dehydrogenase  formaldehyde  NAD (ALDD1), EC 1.2.1.46
   Formaldehyde + H2O + Nicotinamide adenine dinucleotide → Formate + 2 H+ + Nicotinamide adenine dinucleotide - reduced  (cytosol)
   Genes: WP_028494096.1

Tryptophan metabolism
1. Aldehyde dehydrogenase (indole-3-acetaldehyde, NAD) (ALDD20x), EC 1.2.1.3
   H2O + Nicotinamide adenine dinucleotide + Indole 3 acetaldehyde → 2 H+ + Nicotinamide adenine dinucleotide - reduced + Indole 3 acetate  (cytosol)
2. Tryptophan transaminase (TRPTA), EC 2.6.1.27
   2-Oxoglutarate + L-Tryptophan ⇌ L-Glutamate + Indolepyruvate  (cytosol)
   Genes: WP_028493708.1 or WP_028494221.1 or WP_028494577.1

beta-Alanine metabolism
1. B alanine pyruvate aminotransferase (APATr), EC 2.6.1.18
   Beta-Alanine + Pyruvate ⇌ L-Alanine + Malonate semialdehyde  (cytosol)

Sulfur metabolism
1. Adenosine 5'-phosphosulfate reductase; (APSR), EC 1.8.4.10
   Adenosine 5'-phosphosulfate + Reduced thioredoxin → AMP + 2 H+ + Sulfite + Oxidized thioredoxin  (cytosol)
   Genes: WP_028492800.1

Aromatic Compounds Degradation, Toluene Pathway
1. Catechol 2 3 dioxygenase (CAT23DOX), EC 1.13.11.2
   O2 + Catechol → 2-Hydroxymuconate semialdehyde  (cytosol)
   Genes: WP_028494475.1
2. 2 hydroxymuconic semi aldehyde (HMSH), EC 3.7.1.9
   H2O + 2-Hydroxymuconate semialdehyde → Formate + 2 H+ + 2-Oxopent-4-enoate  (cytosol)

Other Amino Acid Metabolism
1. D amino acid oxidase (DALAOX), EC 1.4.3.3
   D-Alanine + H2O + O2 → Hydrogen peroxide + Ammonium + Pyruvate  (cytosol)
   Genes: WP_028493866.1

Secondary transporters
1. 2-dehydro-3-deoxy-D-gluconate transport via proton symport, reversible (DDGLCNt2r)
   2-Dehydro-3-deoxy-D-gluconate [extracellular space] + H+ [extracellular space] ⇌ 2-Dehydro-3-deoxy-D-gluconate [cytosol] + H+ [cytosol]

Folate biosynthesis
1. Dihydroneopterin aldolase (DHNPA_1)
   Dihydroneopterin → Glycolaldehyde + 2 Amino 4 hydroxy 6 hydroxymethyl 7 8 dihydropteridine  (cytosol)
   Genes: WP_015715953.1
2. Dihydropteroate synthase (DHPS)
   4-Aminobenzoate + 2 Amino 4 hydroxy 6 hydroxymethyl 7 8 dihydropteridine → Dihydropteroate + H2O  (cytosol)
   Genes: WP_028493644.1

UTP/CTP de novo Synthesis
1. DHORD3, EC 1.3.3.1
   (S)-Dihydroorotate + Menaquinone 6 ⇌ Orotate + Menaquinol 6  (cytosol)
   Genes: WP_028493858.1

Riboflavin metabolism
1. GTP cyclohydrolase II (GTPCII)
   GTP + 3 H2O → Formate + 2 H+ + Diphosphate + 2 5 Diamino 6 hydroxy 4 5 phosphoribosylamino pyrimidine  (cytosol)
   Genes: WP_028493237.1
2. Diaminohydroxyphosphoribosylaminopyrimidine deaminase (DHPPDA)
   H+ + H2O + 2 5 Diamino 6 hydroxy 4 5 phosphoribosylamino pyrimidine → 5-Amino-6-(5'-phosphoribosylamino)uracil + Ammonium  (cytosol)

Pyrimidine catabolism
1. Dihydrouracil dehydrogenase (NADP) (DURAD), EC 1.3.1.2
   5,6-dihydrouracil + Nicotinamide adenine dinucleotide phosphate ⇌ H+ + Nicotinamide adenine dinucleotide phosphate - reduced + Uracil  (cytosol)
   Genes: WP_028492884.1

Cellulose Metabolism
1. Endoglucanase (beta-1,4 glc) (extracellular) (EGLUCe)
   124 H2O + Celluose (n=500 repeating units, beta-1,4 glc) → 125 Cellulose (n=4 repeating units)  (extracellular space)
   Genes: WP_083964891.1

Respiratory chain
1. FADOX
   Flavin adenine dinucleotide reduced + Menaquinone 6 → Flavin adenine dinucleotide oxidized + Menaquinol 6  (cytosol)
2. FRDO, EC 1.18.1.2
   Nicotinamide adenine dinucleotide phosphate + Reduced ferredoxin ⇌ H+ + Nicotinamide adenine dinucleotide phosphate - reduced + Oxidized ferredoxin  (cytosol)

Fructose and mannose metabolism
1. D Fructose 1 phosphate D glyceraldehyde 3 phosphate lyase (FBA2), EC 4.1.2.13
   D-Fructose 1-phosphate ⇌ Dihydroxyacetone phosphate + D-Glyceraldehyde  (cytosol)
   Genes: WP_028494521.1

Wood Ljungadhl Pathway
1. Formate Dehydrogenase(Ferredoxin dependent) (FDH7)
   CO2 + H+ + Ferredoxin (reduced form 4:2) → Formate + Ferredoxin (oxidized form 4:2)  (cytosol)
   Genes: WP_028492872.1

Phosphate and sulfur
1. FmnRD dependent monooxygenase  methanesulfonate (FDMO_1)
   Methanesulfonate + O2 + Flavin mononucleotide reduced → Formaldehyde + FMN + H+ + H2O + Sulfite  (cytosol)

Transport, Outer Membrane
1. Fe-enterobactin transport via ton system (extracellular) (FEENTERtonex)
   Fe-enterobactin [extracellular space] + H+ [periplasm] → H+ [cytosol] + Fe-enterobactin [periplasm]
2. 4-hydroxyphenylacetate transport via diffusion (extracellular to periplasm) (HPAtex)
   4-Hydroxyphenylacetate [extracellular space] ⇌ 4-Hydroxyphenylacetate [periplasm]

Energy Metabolism
1. Quinon:iron(III) oxidoreductase (FERIRDe)
   2 Fe3+ [extracellular space] + Ubiquinol [cytosol] → 2 Fe2+ [extracellular space] + 2 H+ [extracellular space] + Ubiquinone [cytosol]
2. NADH dehydrogenase (NADHDH)
   3 H+ [cytosol] + Nicotinamide adenine dinucleotide - reduced [cytosol] + Ubiquinone [cytosol] → Nicotinamide adenine dinucleotide [cytosol] + 2 H+ [extracellular space] + Ubiquinol [cytosol]
   Genes: WP_028492871.1 or WP_028494354.1

Iron uptake and metabolism
1. Flavodoxin reductase (NADPH) (FLDR2)
   2 Flavodoxin semi oxidized + Nicotinamide adenine dinucleotide phosphate - reduced → 2 Flavodoxin reduced + H+ + Nicotinamide adenine dinucleotide phosphate  (cytosol)

Galactose metabolism
1. Galactose 1 phosphate uridylyltransferase (GALT), EC 2.7.7.64
   Alpha-D-Galactose 1-phosphate + H+ + UTP ⇌ Diphosphate + UDPgalactose  (cytosol)
   Genes: WP_028494288.1
2. Raffinose galactohydrolase (RAFGH), EC 3.2.1.22
   H2O + Raffinose → D-Galactose + Sucrose  (cytosol)

Glycerolipid metabolism
1. D-Glyceraldehyde dehydrogenase (GLYALDDr), EC 1.2.1.3
   D-Glyceraldehyde + H2O + Nicotinamide adenine dinucleotide → (R)-Glycerate + 2 H+ + Nicotinamide adenine dinucleotide - reduced  (cytosol)

Nitrogen metabolism
1. GLYCL 2 (GLYCL_2), EC 2.1.2.10
   CO2 + 5,10-Methylenetetrahydrofolate + Nicotinamide adenine dinucleotide - reduced + Ammonium → Glycine + Nicotinamide adenine dinucleotide + 5,6,7,8-Tetrahydrofolate  (cytosol)
   Genes: WP_028494395.1

Glyoxylate Metabolism
1. Glycolate dehydrogenase (NAD) (GLYCLTDx), EC 1.1.1.79
   Glyoxylate + H+ + Nicotinamide adenine dinucleotide - reduced → Glycolate + Nicotinamide adenine dinucleotide  (cytosol)
   Genes: WP_028493852.1
2. Glycolate dehydrogenase (NADP) (GLYCLTDy), EC 1.1.1.79
   Glyoxylate + H+ + Nicotinamide adenine dinucleotide phosphate - reduced → Glycolate + Nicotinamide adenine dinucleotide phosphate  (cytosol)
   Genes: WP_028493852.1

Calvin cycle/Pentose phosphate pathway
1. Glyoxalase I; Ni-dependent (GLYOX_1), EC 4.4.1.5
   (R)-S-Lactoylglutathione ⇌ Reduced glutathione + Methylglyoxal  (cytosol)
2. Phosphoribulokinase (PRUK), EC 2.7.1.19
   ATP + D-Ribulose 5-phosphate → ADP + H+ + D-Ribulose 1,5-bisphosphate  (cytosol)
   Genes: WP_028494519.1

Tyrosine metabolism
1. 2-hydroxyhepta-2,4-diene-1,7-dioate isomerase (HHDDI)
   2-Hydroxyhepta-2-4-dienedioate ⇌ 2-Oxohept-3-ene-1,7-dioate  (cytosol)
   Genes: WP_028494479.1

Glycine, serine, alanine, and threonine metabolism
1. HSDx, EC 1.1.1.3
   L-Homoserine + Nicotinamide adenine dinucleotide ⇌ L-Aspartate 4-semialdehyde + H+ + Nicotinamide adenine dinucleotide - reduced  (cytosol)
   Genes: WP_028494258.1

Citrate cycle (TCA cycle)
1. Isocitrate dehydrogenase (NAD) (ICDHx), EC 1.1.1.41
   Isocitrate + Nicotinamide adenine dinucleotide ⇌ 2-Oxoglutarate + CO2 + Nicotinamide adenine dinucleotide - reduced  (cytosol)
   Genes: WP_028493407.1

Channel-type facilitator
1. Potassium transport out via proton antiport (Kt3r)
   Potassium [cytosol] + H+ [extracellular space] → H+ [cytosol] + Potassium [extracellular space]
   Genes: WP_028493386.1

Starch and sucrose metabolism
1. Alpha glucosidase (MALT), EC 3.2.1.20
   H2O + Maltose → 2 D-Glucose  (cytosol)
   Genes: WP_028493127.1 or WP_028494264.1

Polyprenyl Metabolism
1. 2C-methyl-D-erythritol 2,4 cyclodiphosphate dehydratase (MECDPDH)
   2-C-methyl-D-erythritol 2,4-cyclodiphosphate + H+ → 1-hydroxy-2-methyl-2-(E)-butenyl 4-diphosphate + H2O  (cytosol)
   Genes: WP_028493714.1

Terpenoid backbone biosynthesis
1. 2C-methyl-D-erythritol 2,4 cyclodiphosphate dehydratase (MECDPDH_syn)
   2-C-methyl-D-erythritol 2,4-cyclodiphosphate + Nicotinamide adenine dinucleotide phosphate - reduced → 1-hydroxy-2-methyl-2-(E)-butenyl 4-diphosphate + H2O + Nicotinamide adenine dinucleotide phosphate  (cytosol)
   Genes: WP_028493714.1

Photosynthesis
1. Mehler reaction (MEHLER), EC 1.6.3.2
   H+ + Nicotinamide adenine dinucleotide phosphate - reduced + 0.5 O2 → H2O + Nicotinamide adenine dinucleotide phosphate  (cytosol)
   Genes: WP_028493492.1

1 2 Propanediol Catabolism
1. Methylmalonate-semialdehyde dehydrogenase (propanol) (MMSAD2), EC 1.2.1.87
   Coenzyme A + Nicotinamide adenine dinucleotide + Propanal ⇌ H+ + Nicotinamide adenine dinucleotide - reduced + Propanoyl-CoA  (cytosol)
   Genes: WP_028493213.1

Inositol Metabolism
1. Methylmalonate-semialdehyde dehydrogenase (malonic semialdehyde) (MMSAD3), EC 1.2.1.27
   Coenzyme A + Malonate semialdehyde + Nicotinamide adenine dinucleotide → Acetyl-CoA + CO2 + Nicotinamide adenine dinucleotide - reduced  (cytosol)
   Genes: WP_028493213.1

Mannitol Metabolism
1. Mannitol dehydrogenase (fructose) (MNLDH2), EC 1.1.1.67
   Nicotinamide adenine dinucleotide + D-Mannitol → D-Fructose + H+ + Nicotinamide adenine dinucleotide - reduced  (cytosol)
   Genes: WP_028493804.1
2. Mannitol dehydrogenase (MNLDHr), EC 1.1.1.255
   Nicotinamide adenine dinucleotide + D-Mannitol ⇌ H+ + D-Mannose + Nicotinamide adenine dinucleotide - reduced  (cytosol)
   Genes: WP_028493804.1

Nicotinate and nicotinamide metabolism
1. NAPRTase (NAPRT), EC 2.4.2.11
   H+ + Nicotinate + 5-Phospho-alpha-D-ribose 1-diphosphate → Nicotinate D-ribonucleotide + Diphosphate  (cytosol)
   Genes: WP_028492949.1

Other
1. Ammomnium proton dissociation (NH3c)
   H+ + Ammonia ⇌ Ammonium  (cytosol)
   Genes: none (spontaneous)

Biomass and maintenance functions
1. Nucleoside-triphosphatase (ATP) (NTP1), EC 3.6.4.9
   ATP + H2O → ADP + H+ + Phosphate  (cytosol)
   Genes: WP_028493372.1 or WP_028493373.1
2. ATP maintenance requirement (ATPM), EC 3.6.1.15, 3.6.1.3, 3.6.1.5
   ATP + H2O → ADP + H+ + Phosphate  (cytosol)
   Genes: none (spontaneous)

Photorespiration/Glyoxylate Degredation
1. Oxalate decarboxylase (OXADC), EC 4.1.1.2
   H+ + Oxalate → CO2 + Formate  (cytosol)
   Genes: WP_015717783.1

Gluconeogenesis
1. Pyruvate dehydrogenase (lipoamide) (PDHa), EC 1.2.4.1
   H+ + Pyruvate + Lipoamide → CO2 + S-Acetyldihydrolipoamide  (cytosol)
   Genes: WP_051209255.1
2. Pyruvate dehydrogenase (dihydrolipoamide) reversible (PDHbr), EC 2.3.1.12
   Coenzyme A + S-Acetyldihydrolipoamide ⇌ Acetyl-CoA + Dihydrolipoamide  (cytosol)
   Genes: WP_028494553.1

ATP-driven transport
1. Raffinose transport via ABC system (import) (RAFFabc)
   ATP [cytosol] + H2O [cytosol] + Raffinose [extracellular space] → ADP [cytosol] + H+ [cytosol] + Phosphate [cytosol] + Raffinose [cytosol]
   Genes: WP_028494154.1 and WP_028494155.1 and WP_028494156.1

Carbon fixation
1. Ribulose-bisphosphate carboxylase (RBCh), EC 4.1.1.39
   O2 + D-Ribulose 1,5-bisphosphate → 2-Phosphoglycolate + 3-Phospho-D-glycerate + 2 H+  (cytosol)
   Genes: WP_028494516.1 and WP_028494517.1

Cofactor Metabolism
1. SHCHCS
   Isochorismate + Succinic semialdehyde → 2-Succinyl-6-hydroxy-2,4-cyclohexadiene-1-carboxylate + Pyruvate  (cytosol)

Alanine, aspartate and glutamate metabolism
1. Serine-pyruvate aminotransferase (SPTc), EC 2.6.1.51
   Pyruvate + L-Serine ⇌ L-Alanine + Hydroxypyruvate  (cytosol)
   Genes: WP_028492964.1

SUCC transport
1. Succinate transport via ABC system (SUCCabc)
   ATP [cytosol] + H2O [cytosol] + Succinate [extracellular space] → ADP [cytosol] + H+ [cytosol] + Phosphate [cytosol] + Succinate [cytosol]
   Genes: WP_028494455.1

Sulfur Cysteine and methionine metabolism
1. Ferredoxin-sulfite reductase (SULR_syn), EC 1.8.7.1
   8 H+ + Sulfite + 6 Reduced ferredoxin → 3 H2O + Hydrogen sulfide + 6 Oxidized ferredoxin  (cytosol)

Cofactor and Prosthetic Group Metabolism
1. Hydrogen peroxide reductase (thioredoxin) (THIORDXi), EC 1.11.1.16
   Hydrogen peroxide + Reduced thioredoxin → 2 H2O + Oxidized thioredoxin  (cytosol)
   Genes: (WP_028493817.1 and WP_028494405.1) or (WP_028493817.1 and WP_038050667.1)

Aminosugar metabolism
1. UDP-N-acetyl-D-glucosamine 2-epimerase (Hydrolysis) (UAG2EMA), EC 5.1.3.7
   H2O + UDP-N-acetyl-D-glucosamine → N-Acetyl-D-mannosamine + H+ + UDP  (cytosol)
   Genes: WP_028494199.1

UREA CYCLE
1. Urease (UREA), EC 3.5.1.5
   2 H+ + H2O + Urea → CO2 + 2 Ammonium  (cytosol)